L-arabinan degradation in Paenibacillus glucanolyticus

Class: Glycan metabolism. Proteins placed by automatic annotation (unreviewed entries).

Other members. Genes: AWU65_25260 (A0A163DTA0)
